Organism: Branchiostoma belcheri. Proteins placed by automatic annotation (unreviewed entries).

Other members. Genes: LOC109479899 (A0A6P4ZTS8)

Pathway: urea degradation (nitrogen metabolism) in Branchiostoma belcheri.
